Organism: Solanum tuberosum
Source: MapMan bin assignment (PLAZA 5.0)

Genes assigned to this bin (1):
- LOC102592268 (chaperone protein ClpB3, chloroplastic)

MapMan bin: External stimuli response > temperature > heat response > organellar chaperone (Clp-p/Clp-m)
Identifier: 26.4.2.4
Parent bin: External stimuli response > temperature > heat response
